EMBL GEMs Eisenibacter elegans DSM 3317: Vitamins and Cofactor Biosynthesis
Organism: Eisenibacter elegans DSM 3317
7 reactions and 5 genes.
The model file names no subsystems; reactions are grouped by the subsystem or pathway that their identifiers have in BiGG, VMH, KEGG or MetaCyc, so a group may be only a fragment of its pathway.

1. Acyl Carrier Protein Synthase (ACPS), EC 3.6.1.-
   CoA + H2O -> 2 H+ + Pantetheine 4'-phosphate + Adenosine 3',5'-bisphosphate  (cytosol)
   Genes: WP_026999813.1

2. Oxygen Independent coproporphyrinogen-III oxidase (CPPPGOAN2)
   2 S-Adenosyl-L-methionine + Coproporphyrinogen III + 2 NADPH + 2 Ferredoxin (oxidized form 4:2) -> 2 CO2 + 2 5'-Deoxyadenosine + 2 H+ + 2 L-Methionine + 2 NADP+ + Protoporphyrinogen IX + 2 Ferredoxin (reduced form 4:2)  (cytosol)
   Genes: WP_026998886.1

3. Protoporphyrinogen oxidase (anaerobic, FAD) (PPPGO4)
   3 FAD + Protoporphyrinogen IX -> 3 FADH2 + Protoporphyrin  (cytosol)
   Genes: WP_027001037.1

4. Hydroxymethylpyrimidine kinase (CTP) (HMPK2)
   4-Amino-5-hydroxymethyl-2-methylpyrimidine + CTP -> 4-Amino-2-methyl-5-phosphomethylpyrimidine + CDP + H+  (cytosol)
   Genes: WP_051295877.1

5. Hydroxymethylpyrimidine kinase (UTP) (HMPK3)
   4-Amino-5-hydroxymethyl-2-methylpyrimidine + UTP -> 4-Amino-2-methyl-5-phosphomethylpyrimidine + H+ + UDP  (cytosol)
   Genes: WP_051295877.1

6. Hydroxymethylpyrimidine kinase (GTP) (HMPK4)
   4-Amino-5-hydroxymethyl-2-methylpyrimidine + GTP -> 4-Amino-2-methyl-5-phosphomethylpyrimidine + GDP + H+  (cytosol)
   Genes: WP_051295877.1

7. Phosphopantothenate-cysteine ligase (PPNCL), EC 6.3.2.5
   D-4'-Phosphopantothenate + CTP + L-Cysteine -> N-((R)-4-Phosphopantothenoyl)-L-cysteine + CDP + H+ + Phosphate  (cytosol)
   Genes: WP_035727986.1